Acap2
Organism: Mus musculus (translated from human by orthology)
Evidence: text mining, prediction, high-throughput screens or automatic expansion of pathway diagrams; not curated as such by hand
Identifier: Q6ZQK5
Protein name: Arf-GAP with coiled-coil, ANK repeat and PH domain-containing protein 2

Text-mined or predicted regulation:
- Abl1 (Tyrosine-protein kinase ABL1) acts on Acap2 [NetworKIN; PMID 17570479]
- Hck (Tyrosine-protein kinase HCK) acts on Acap2 [NetworKIN; PMID 17570479]
- Lck (Proto-oncogene tyrosine-protein kinase LCK) acts on Acap2 [NetworKIN; PMID 17570479]
- Prkdc (DNA-dependent protein kinase catalytic subunit) acts on Acap2 [NetworKIN; PMID 17570479]
- Transcription factors without a cited paper, each regulates transcription of Acap2: Bach1 [ARACNe-GTEx, ReMap, DoRothEA confidence C]; Bmal1 [HOCOMOCO, ReMap, DoRothEA confidence C]; Cebpa, E2f1, E2f4, Ets1, Fos, Foxa1, Gata2, Gata3, Mitf, Prdm14, Spi1, Stat1, Tfap2c [PAZAR, DoRothEA confidence D]; Cebpz, E2f5, Hif1a, Irf3, Pax8 [ReMap, DoRothEA confidence D]; Nfya, Nfyb, Sp1, Sp2 [ENCODE-proximal]
- Phosphorylation at Ser384 by Prkdc [KEA; PMID 17570479]
- Phosphorylation at Tyr734 by Abl1 [KEA; PMID 17570479]; Hck [KEA; PMID 17570479]
- Phosphorylation at Tyr742 by Lck [KEA; PMID 17570479]